Alanine, aspartate and glutamate metabolism - Enterobacteriaceae endosymbiont of Plateumaris pusilla
KEGG pathway eep00250
Organism: Enterobacteriaceae endosymbiont of Plateumaris pusilla (Prokaryotes > Bacteria > Enterobacteria > unclassified Enterobacteriaceae)
Genes are placed on KEGG's reference pathway by orthology. The organism may not use every step.
Class: Metabolism > Amino acid metabolism

[Reactions]
L-Glutamine => Ammonia + L-Glutamate. L-Glutamine + H2O <=> L-Glutamate + Ammonia (R00256, EC 6.3.5.5). Catalysed by carbamoyl-phosphate synthase large subunit: carB (GJT83_00985); carbamoyl-phosphate synthase small subunit: carA (GJT83_00990).
L-Glutamine => Carbamoyl phosphate. 2 ATP + L-Glutamine + HCO3- + H2O <=> 2 ADP + Orthophosphate + L-Glutamate + Carbamoyl phosphate (R00575, EC 6.3.5.5). Catalysed by carbamoyl-phosphate synthase large subunit: carB; carbamoyl-phosphate synthase small subunit: carA.
L-Aspartate => N6-(1,2-Dicarboxyethyl)-AMP. GTP + IMP + L-Aspartate <=> GDP + Orthophosphate + N6-(1,2-Dicarboxyethyl)-AMP (R01135, EC 6.3.4.4). Catalysed by adenylosuccinate synthase: GJT83_00910.
N6-(1,2-Dicarboxyethyl)-AMP => Fumarate. N6-(1,2-Dicarboxyethyl)-AMP <=> Fumarate + AMP (R01083, EC 4.3.2.2). Catalysed by adenylosuccinate lyase: purB (GJT83_02300).
